# Carbon fixation pathways in prokaryotes - Carnobacterium viridans
KEGG pathway cvd00720
Organism: Carnobacterium viridans (Prokaryotes > Bacteria > Bacilli > Carnobacterium)
Projected from a reference pathway through KEGG orthologs, so not all of it need apply to this organism.
Only part of this genome's gene assignments is listed here.
Class: Metabolism > Energy metabolism

Carbon fixation is an important pathway for autotrophs living in various environments. Plants and cyanobacteria fix CO2 as organic compounds using solar energy mainly by the reductive pentose phosphate cycle (also called Calvin cycle, Calvin-Benson cycle, or Calvin-Benson-Bassham cycle). There are, at least, five additional carbon fixation pathways known to exist in autotrophic bacteria and archaea, which differ in reducing compounds, energy source, and oxygen sensitivity of enzymes. (i) The reductive citric acid cycle (Arnon-Buchanan cycle) is found in microaerophiles and anaerobes, such as green sulfur bacteria. In one complete turn of this cycle, four molecules of CO2 are fixed by the enzymes that are sensitive to oxygen, resulting in the production of one molecule of oxaloacetate, which is itself an intermediate of the cycle. (ii) The reductive acetyl-CoA pathway (Wood-Ljungdahl pathway) is found in strictly anaerobic bacteria and archaea (Proteobacteria, Planctomycetes, Spirochaetes, and Euryarchaeota), some of which are methane-forming. A bifunctional enzyme, carbon monoxide dehydrogenase/acetyl-CoA synthase, catalyzes the reactions from CO2 to CO and from CO2 to a methyl group, and then to generate acetyl-CoA. (iii) The 3-hydroxypropionate bicycle is found in some green non-sulphur bacteria of the family Chloroflexaceae. In one complete turn of this bicycle, three molecules of bicarbonate are converted into one molecule of pyruvate. In addition, this bicycle provides the secondary benefit of useful intermediates for biosynthesis: acetyl-CoA, glyoxylate, and succinyl-CoA. (iv) The hydroxypropionate-hydroxybutyrate cycle is found in aerobic Crenarchaeota, Acidianus, Metallosphaera, and Sulfolobales. Some of the intermediates and the carboxylation reactions are the same as in the 3-hydroxypropionate bicycle. One complete turn of this cycle generates two molecules of acetyl-CoA, one of which is reutilized in the the cycle and the other is removed for cell material biosynthesis. (v) The dicarboxylate-hydroxybutyrate cycle was named after its intermediates: succinate (a kind of dicarboxylate) and hydroxybutyrate. This cycle has been found only in Ignicoccus hospitals, a strictly anaerobic hyperthermophilic archaea. Recent genome study suggests that this cycle may exist in Desulfurococcales (to which Ignicoccus belongs) and Thermoproteales (a taxon close to the origin of archaea). The first half of the cycle, from acetyl-CoA to succinate-CoA, corresponds to the reductive citric acid cycle and the latter half of the cycle, from succinate-CoA to two molecules of acetyl-CoA, corresponds to the hydroxypropionate-hydroxybutyrate cycle.

Reactions
* Acetyl-CoA => Malonyl-CoA. ATP + Acetyl-CoA + HCO3- <=> ADP + Orthophosphate + Malonyl-CoA (R00742, EC 6.4.1.2). Catalysed by acetyl-CoA carboxylase, biotin carboxylase subunit: LHA31_00430; acetyl-CoA carboxylase carboxyl transferase subunit alpha: LHA31_00440; acetyl-CoA carboxylase carboxyl transferase subunit beta: accD (LHA31_00435); acetyl-CoA carboxylase biotin carboxyl carrier protein: accB (LHA31_00420).
* Acetoacetyl-CoA => Acetyl-CoA. 2 Acetyl-CoA <=> CoA + Acetoacetyl-CoA (R00238, EC 2.3.1.9). Catalysed by acetyl-CoA C-acetyltransferase: LHA31_00145, LHA31_08535.
* Pyruvate => Phosphoenolpyruvate. ATP + Pyruvate + H2O <=> AMP + Phosphoenolpyruvate + Orthophosphate (R00199, EC 2.7.9.2). Catalysed by pyruvate, water dikinase: LHA31_07960, LHA31_07980.
* Pyruvate => Oxaloacetate. ATP + Pyruvate + HCO3- <=> ADP + Orthophosphate + Oxaloacetate (R00344, EC 6.4.1.1). Catalysed by pyruvate carboxylase: LHA31_02125.
* Formate + Tetrahydrofolate => 10-Formyltetrahydrofolate. Tetrahydrofolate + Formate + ATP <=> ADP + Orthophosphate + 10-Formyltetrahydrofolate (R00943, EC 6.3.4.3). Catalysed by formate--tetrahydrofolate ligase: LHA31_09595.
* 10-Formyltetrahydrofolate => 5,10-Methenyltetrahydrofolate. 5,10-Methenyltetrahydrofolate + H2O <=> 10-Formyltetrahydrofolate + H+ (R01655, EC 3.5.4.9). Catalysed by methylenetetrahydrofolate dehydrogenase (NADP+) / methenyltetrahydrofolate cyclohydrolase: folD (LHA31_03695).
* 5,10-Methenyltetrahydrofolate => 5,10-Methylenetetrahydrofolate. 5,10-Methylenetetrahydrofolate + NADP+ <=> 5,10-Methenyltetrahydrofolate + NADPH (R01220, EC 1.5.1.5). Catalysed by methylenetetrahydrofolate dehydrogenase (NADP+) / methenyltetrahydrofolate cyclohydrolase: folD.
* Acetyl-CoA <=> Acetyl phosphate. Acetyl-CoA + Orthophosphate <=> CoA + Acetyl phosphate (R00230, EC 2.3.1.8). Catalysed by phosphate acetyltransferase: pta (LHA31_09790).

Modules complete in this genome
* Phosphate acetyltransferase-acetate kinase pathway, acetyl-CoA => acetate (M00579)
